698956.3 (emmamglass/bacterialvaginosis_interactions): Glycolysis / Gluconeogenesis
Organism: Gardnerella lacydonensis
18 reactions and 30 genes.
The model file names no subsystems; reactions are grouped by the subsystem or pathway that their identifiers have in BiGG, VMH, KEGG or MetaCyc, so a group may be only a fragment of its pathway.
Identifiers like gvh:HMPREF9231_0845 are KEGG genes, often of other species, which seem to stand in for this genome's matching genes.

- NAD + L-Lactate ⇌ NADH + Pyruvate + H+ in the cytosol. (S)-Lactate:NAD+ oxidoreductase (EC 1.1.1.27), encoded by gvh:HMPREF9231_0845 or gvg:HMPREF0421_20527.
- Pyruvate + TPP + H+ → CO2 + 2-Hydroxyethyl-ThPP in the cytosol. pyruvate dehydrogenase E1 component alpha subunit (EC 1.2.4.1, 2.2.1.6, 4.1.1.1), encoded by gvh:HMPREF9231_0674.
- ADP + Phosphoenolpyruvate + H+ ⇌ ATP + Pyruvate in the cytosol. ATP:pyruvate 2-O-phosphotransferase (EC 2.7.1.40), encoded by gvg:HMPREF0421_20976.
- 3-Phosphoglycerate + ATP ⇌ 1,3-Bisphospho-D-glycerate + ADP in the cytosol. 3-PGK (EC 2.7.2.3), encoded by dsd:GD606_04755 or gvg:HMPREF0421_20767.
- NAD + Phosphate + Glyceraldehyde3-phosphate ⇌ NADH + H+ + 1,3-Bisphospho-D-glycerate in the cytosol. 3-phosphoglyceraldehyde dehydrogenase (EC 1.2.1.12, 1.2.1.59), encoded by gvg:HMPREF0421_21168.
- 3-Phosphoglycerate ⇌ 2-Phospho-D-glycerate in the cytosol. 2-Phospho-D-glycerate 2,3-phosphomutase (EC 5.4.2.1, 5.4.2.11, 5.4.2.12), encoded by bcho:BcFMB_06125 or ccz:CCALI_02366 or dch:SY84_00620 or gvg:HMPREF0421_20538 or mib:UY43_C0001G0586.
- 2-Phospho-D-glycerate ⇌ H2O + Phosphoenolpyruvate in the cytosol. 14-3-2-protein (EC 4.2.1.11), encoded by gvg:HMPREF0421_20718.
- Ethanol + NAD ⇌ NADH + H+ + Acetaldehyde in the cytosol. ALCOHOL-DEHYDROG-RXN (EC 1.1.1.1, 1.1.1.71), encoded by gvh:HMPREF9231_0240 or gvg:HMPREF0421_20841.
- H2O + Glucose-1-phosphate → Phosphate + ALPHA-D-GLUCOSE in the cytosol. Alpha-D-Glucose-1-Phosphate Phosphohydrolase (EC 3.1.3.10), encoded by gvh:HMPREF9231_1023.
- ATP + ALPHA-D-GLUCOSE ⇌ ADP + H+ + 6-O-phosphonato-alpha-D-glucopyranose in the cytosol. ATP:alpha-D-glucose 6-phosphotransferase (EC 2.7.1.1, 2.7.1.2), encoded by tto:Thethe_01622 or gvg:HMPREF0421_20897 or gvh:HMPREF9231_0053 or pmo:Pmob_0855 or cth:Cthe_0390 or ocn:CUC15_11235.
- 6-O-phosphonato-alpha-D-glucopyranose ⇌ 6-O-phosphonato-beta-D-fructofuranose in the cytosol. RXN-6182 (EC 5.3.1.9), encoded by gvh:HMPREF9231_0314 or vei:Veis_4222.
- 1,6-di-O-phosphonato-beta-D-fructofuranose ⇌ Glycerone-phosphate + Glyceraldehyde3-phosphate in the cytosol. 1,6-Diphosphofructose aldolase (EC 4.1.2.13), encoded by gvg:HMPREF0421_20056.
- Glyceraldehyde3-phosphate ⇌ Glycerone-phosphate in the cytosol. Triosephosphate Isomerase (EC 5.3.1.1), encoded by tgy:X802_05030 or gvg:HMPREF0421_20768.
- Glucose-1-phosphate ⇌ D-glucose-6-phosphate in the cytosol. Phosphoglucomutase (EC 5.4.2.2, 5.4.2.5), encoded by gvg:HMPREF0421_20388 or stur:STURON_00823.
- D-glucose-6-phosphate ⇌ beta-D-Glucose 6-phosphate in the cytosol. Glucose-6-Phosphate Isomerase (EC 5.1.3.15, 5.3.1.9), encoded by gvh:HMPREF9231_0314 or vei:Veis_4222.
- beta-D-Glucose + ATP ⇌ ADP + H+ + beta-D-Glucose 6-phosphate in the cytosol. Glucokinase (EC 2.7.1.1, 2.7.1.2), encoded by tto:Thethe_01622 or gvg:HMPREF0421_20897 or gvh:HMPREF9231_0053 or pmo:Pmob_0855 or cth:Cthe_0390 or ocn:CUC15_11235.
- beta-D-Glucose 6-phosphate ⇌ D-fructose-6-phosphate in the cytosol. Glucose-6-Phosphate Isomerase (EC 5.3.1.9), encoded by gvh:HMPREF9231_0314 or vei:Veis_4222.
- D-Glucose ⇌ beta-D-Glucose in the cytosol. Aldose 1-epimerase (EC 5.1.3.3), encoded by gvg:HMPREF0421_21170.